# Chromatin organisation > nucleosome remodeling > ISWI chromatin remodeling complexes > ISWI-CRA complex > component ARID5

Organism: Sequoiadendron giganteum
Source: MapMan bin assignment (PLAZA 5.0)

Genes assigned to this bin (1):
- SEGI_01121

Identifier: 12.4.2.3.2
Parent bin: Chromatin organisation > nucleosome remodeling > ISWI chromatin remodeling complexes > ISWI-CRA complex
